Purine biosynthesis in Elizabethkingia anophelis NUHP1

Genome GCF_000495935.2 (Bacteroidota); 15 of 20 orthologous groups present.

- PurF, Glutamine phosphoribosylpyrophosphate amidotransferase (COG0034; EC 2.4.2.14): BD94_RS09745 (WP_009084502.1, 498 aa)
  5-phospho-beta-D-ribosylamine + L-glutamate + diphosphate = 5-phospho-alpha-D-ribose 1-diphosphate + L-glutamine + H2O
- PurD, Phosphoribosylamine-glycine ligase (COG0151; EC 6.3.4.13): BD94_RS09805 (WP_009084526.1, 415 aa)
  5-phospho-beta-D-ribosylamine + glycine + ATP = N(1)-(5-phospho-beta-D-ribosyl)glycinamide + ADP + phosphate + H(+)
- PurN, Folate-dependent phosphoribosylglycinamide formyltransferase (COG0299; EC 2.1.2.2): BD94_RS09795 (WP_009084522.1, 187 aa)
  N(1)-(5-phospho-beta-D-ribosyl)glycinamide + (6R)-10-formyltetrahydrofolate = N(2)-formyl-N(1)-(5-phospho-beta-D-ribosyl)glycinamide + (6S)-5,6,7,8-tetrahydrofolate + H(+)
- PurL1, Phosphoribosylformylglycinamidine (FGAM) synthase, synthetase domain (COG0046; EC 6.3.5.3): BD94_RS09730 (WP_024564382.1, 1230 aa)
  N(2)-formyl-N(1)-(5-phospho-beta-D-ribosyl)glycinamide + L-glutamine + ATP + H2O = 2-formamido-N(1)-(5-O-phospho-beta-D-ribosyl)acetamidine + L-glutamate + ADP + phosphate + H(+)
- PurL2, Phosphoribosylformylglycinamidine (FGAM) synthase, glutamine amidotransferase domain (COG0047; EC 6.3.5.3): BD94_RS09730 (WP_024564382.1, 1230 aa)
  N(2)-formyl-N(1)-(5-phospho-beta-D-ribosyl)glycinamide + L-glutamine + ATP + H2O = 2-formamido-N(1)-(5-O-phospho-beta-D-ribosyl)acetamidine + L-glutamate + ADP + phosphate + H(+)
- PurM, Phosphoribosylaminoimidazole (AIR) synthetase (COG0150; EC 6.3.3.1): BD94_RS09790 (WP_021346871.1, 328 aa)
  2-formamido-N(1)-(5-O-phospho-beta-D-ribosyl)acetamidine + ATP = 5-amino-1-(5-phospho-beta-D-ribosyl)imidazole + ADP + phosphate + H(+)
- PurK, Phosphoribosylaminoimidazole carboxylase (NCAIR synthetase) (COG0026; EC 6.3.4.18): BD94_RS15170 (WP_009089569.1, 369 aa)
  5-amino-1-(5-phospho-beta-D-ribosyl)imidazole + hydrogencarbonate + ATP = 5-carboxyamino-1-(5-phospho-D-ribosyl)imidazole + ADP + phosphate + 2 H(+)
- PurE, Phosphoribosylcarboxyaminoimidazole (NCAIR) mutase (COG0041; EC 5.4.99.18): BD94_RS15150 (WP_009089577.1, 167 aa)
  5-carboxyamino-1-(5-phospho-D-ribosyl)imidazole + H(+) = 5-amino-1-(5-phospho-D-ribosyl)imidazole-4-carboxylate
- PurC, Phosphoribosylaminoimidazole-succinocarboxamide (SAICAR) synthase (COG0152; EC 6.3.2.6): BD94_RS09740 (WP_021346863.1, 240 aa)
  5-amino-1-(5-phospho-D-ribosyl)imidazole-4-carboxylate + L-aspartate + ATP = (2S)-2-[5-amino-1-(5-phospho-beta-D-ribosyl)imidazole-4-carboxamido]succinate + ADP + phosphate + 2 H(+)
- PurB, Adenylosuccinate lyase (COG0015; EC 4.3.2.2): BD94_RS09720 (WP_024564384.1, 475 aa)
  (1) N(6)-(1,2-dicarboxyethyl)-AMP = fumarate + AMP. (2) (2S)-2-[5-amino-1-(5-phospho-beta-D-ribosyl)imidazole-4-carboxamido]succinate = 5-amino-1-(5-phospho-beta-D-ribosyl)imidazole-4-carboxamide + fumarate
- PurH, Phosphoribosylaminoimidazolecarboxamide formyltransferase (AICAR transformylase) (COG0138; EC 2.1.2.3): BD94_RS09800 (WP_009084524.1, 504 aa)
  (6R)-10-formyltetrahydrofolate + 5-amino-1-(5-phospho-beta-D-ribosyl)imidazole-4-carboxamide = 5-formamido-1-(5-phospho-D-ribosyl)imidazole-4-carboxamide + (6S)-5,6,7,8-tetrahydrofolate
- PurA, Adenylosuccinate synthase (COG0104; EC 6.3.4.4): BD94_RS07135 (WP_009085052.1, 428 aa)
  IMP + L-aspartate + GTP = N(6)-(1,2-dicarboxyethyl)-AMP + GDP + phosphate + 2 H(+)
- GuaB, IMP dehydrogenase/GMP reductase (COG0516; EC 1.1.1.205): BD94_RS01260 (WP_009085462.1, 486 aa)
  IMP + NAD(+) + H2O = XMP + NADH + H(+)
- GuaA1, GMP synthase, glutamine amidotransferase domain (COG0518; EC 6.3.5.2): BD94_RS09810 (WP_009084529.1, 509 aa), BD94_RS17645 (WP_024565667.1, 277 aa)
  XMP + L-glutamine + ATP + H2O = GMP + L-glutamate + AMP + diphosphate + 2 H(+)
- GuaA2, GMP synthase, PP-ATPase domain/subunit (COG0519; EC 6.3.5.2): BD94_RS09810 (WP_009084529.1, 509 aa)
  XMP + L-glutamine + ATP + H2O = GMP + L-glutamate + AMP + diphosphate + 2 H(+)
Not found in this genome: PurT (COG0027), PurU (COG0788), PurS (COG1828), PurP (COG1759), PurO (COG3363)
